IMP biosynthesis via salvage pathway in Peribacillus loiseleuriae

Class: Purine metabolism. Proteins placed by automatic annotation (unreviewed entries).

Sub-pathway: IMP from hypoxanthine
Step 1 of 1: hypoxanthine phosphoribosyltransferase (EC 2.4.2.8). Genes: AC625_00295 (A0A0K9GZX6)
  IMP + diphosphate = hypoxanthine + 5-phospho-alpha-D-ribose 1-diphosphate [RHEA:17973]
  GMP + diphosphate = guanine + 5-phospho-alpha-D-ribose 1-diphosphate [RHEA:25424]
